Organism: Naumovozyma castellii. Proteins placed by automatic annotation (unreviewed entries).

Other members. Genes: NCAS0B01390 (NCAS_0B01390, G0VB99), NCAS0C01540 (NCAS_0C01540, G0VCD5)

Pathway: iron-sulfur cluster biosynthesis (cofactor biosynthesis) in Naumovozyma castellii.
